Organism: Fusarium gaditjirri. Proteins placed by automatic annotation (unreviewed entries).

Member: molybdopterin synthase (EC 2.8.1.12). Genes: cnxH (FGADI_10871, A0A8H4SWK1)
  2 [molybdopterin-synthase sulfur-carrier protein]-C-terminal-Gly-aminoethanethioate + cyclic pyranopterin phosphate + H2O = molybdopterin + 2 [molybdopterin-synthase sulfur-carrier protein]-C-terminal Gly-Gly + 2 H(+) [RHEA:26333]
Member: molybdopterin molybdotransferase (EC 2.10.1.1); molybdopterin adenylyltransferase (EC 2.7.7.75). Genes: FGADI_730 (A0A8H4TMX1)
  adenylyl-molybdopterin + molybdate = Mo-molybdopterin + AMP + H(+) [RHEA:35047]
  molybdopterin + ATP + H(+) = adenylyl-molybdopterin + diphosphate [RHEA:31331]
Member: molybdopterin-synthase adenylyltransferase (EC 2.7.7.80); molybdopterin synthase sulfurtransferase (EC 2.8.1.11). Genes: uba4 (FGADI_4971, A0A8H4TBQ1)
  [molybdopterin-synthase sulfur-carrier protein]-C-terminal Gly-Gly + ATP + H(+) = [molybdopterin-synthase sulfur-carrier protein]-C-terminal Gly-Gly-AMP + diphosphate [RHEA:43616]
  [molybdopterin-synthase sulfur-carrier protein]-C-terminal Gly-Gly-AMP + S-sulfanyl-L-cysteinyl-[cysteine desulfurase] + AH2 = [molybdopterin-synthase sulfur-carrier protein]-C-terminal-Gly-aminoethanethioate + L-cysteinyl-[cysteine desulfurase] + A + AMP + 2 H(+) [RHEA:48612]
Member: cyclic pyranopterin monophosphate synthase (EC 4.6.1.17); GTP 3',8-cyclase (EC 4.1.99.22). Genes: FGADI_4862 (A0A8H4WY11)
  (8S)-3',8-cyclo-7,8-dihydroguanosine 5'-triphosphate = cyclic pyranopterin phosphate + diphosphate [RHEA:49580]
  GTP + AH2 + S-adenosyl-L-methionine = (8S)-3',8-cyclo-7,8-dihydroguanosine 5'-triphosphate + 5'-deoxyadenosine + L-methionine + A + H(+) [RHEA:49576]
Other members. Genes: FGADI_10838 (A0A8H4WR83), cnxG (FGADI_10594, A0A8H4WRJ7)

Pathway: molybdopterin biosynthesis (cofactor biosynthesis) in Fusarium gaditjirri.
